# Base excision repair - Xenorhabdus bovienii CS03
KEGG pathway xbv03410
Organism: Xenorhabdus bovienii CS03 (Prokaryotes > Bacteria > Enterobacteria > Xenorhabdus)
Projected from a reference pathway through KEGG orthologs, so not all of it need apply to this organism.
Class: Genetic Information Processing > Replication and repair

Base excision repair (BER) is the predominant DNA damage repair pathway for the processing of small base lesions, derived from oxidation and alkylation damages. BER is normally defined as DNA repair initiated by lesion-specific DNA glycosylases and completed by either of the two sub-pathways: short-patch BER where only one nucleotide is replaced and long-patch BER where 2-13 nucleotides are replaced. Each sub-pathway of BER relies on the formation of protein complexes that assemble at the site of the DNA lesion and facilitate repair in a coordinated fashion. This process of complex formation appears to provide an increase in specificity and efficiency to the BER pathway, thereby facilitating the maintenance of genome integrity by preventing the accumulation of highly toxic repair intermediates.

## Genes
- nth (XBW1_2052): Endonuclease III [K10773; EC 3.2.2.-, 4.2.99.18]
- ung (XBW1_1651): Uracil-DNA glycosylase [K03648; EC 3.2.2.27]
- mutY (XBW1_3705): A/G-specific adenine glycosylase [K03575; EC 3.2.2.31]
- mutM (XBW1_4698): Formamidopyrimidine-DNA glycosylase [K10563; EC 3.2.2.23, 4.2.99.18]
- XBW1_1753: putative DNA-3-methyladenine glycosylase II [K01247; EC 3.2.2.21]
- tag (XBW1_0260): DNA-3-methyladenine glycosylase 1 [K01246; EC 3.2.2.20]
- xthA (XBW1_2235): Exodeoxyribonuclease III [K01142; EC 3.1.11.2]
- nfo (XBW1_2513): putative endonuclease 4 [K01151; EC 3.1.21.2]
- polA (XBW1_0369): DNA polymerase I [K02335; EC 2.7.7.7]
- recJ (XBW1_3862): Single-stranded-DNA-specific exonuclease recJ [K07462; EC 3.1.-.-]
- ligB (XBW1_0265): DNA ligase B [K01972; EC 6.5.1.2]
- ligA (XBW1_1819): DNA ligase [K01972; EC 6.5.1.2]
